# Aminoacyl-tRNA biosynthesis - Simiduia agarivorans
KEGG pathway saga00970
Organism: Simiduia agarivorans (Prokaryotes > Bacteria > other Gammaproteobacteria > Simiduia)
The steps and any description are KEGG's general ones. This genome's genes are matched to them by orthology.
Class: Genetic Information Processing > Translation

Reactions:
L-Asparaginyl-tRNA(Asn) => L-Aspartyl-tRNA(Asn). L-Asparaginyl-tRNA(Asn) + L-Glutamate + Orthophosphate + ADP <=> L-Aspartyl-tRNA(Asn) + L-Glutamine + ATP + H2O (R04212, EC 6.3.5.6). Catalysed by aspartyl-tRNA(Asn)/glutamyl-tRNA(Gln) amidotransferase subunit A: gatA (M5M_17480); aspartyl-tRNA(Asn)/glutamyl-tRNA(Gln) amidotransferase subunit B: gatB (M5M_17475); aspartyl-tRNA(Asn)/glutamyl-tRNA(Gln) amidotransferase subunit C: M5M_17485.
Glutaminyl-tRNA => L-Glutamyl-tRNA(Gln). Glutaminyl-tRNA + L-Glutamate + Orthophosphate + ADP <=> L-Glutamyl-tRNA(Gln) + L-Glutamine + ATP + H2O (R03905, EC 6.3.5.7). Catalysed by aspartyl-tRNA(Asn)/glutamyl-tRNA(Gln) amidotransferase subunit A: gatA; aspartyl-tRNA(Asn)/glutamyl-tRNA(Gln) amidotransferase subunit B: gatB; aspartyl-tRNA(Asn)/glutamyl-tRNA(Gln) amidotransferase subunit C: M5M_17485.
L-Glutamate => L-Glutamyl-tRNA(Glu). tRNA(Glu) + L-Glutamate + ATP <=> L-Glutamyl-tRNA(Glu) + Diphosphate + AMP (R05578, EC 6.1.1.17). Catalysed by glutamyl-tRNA synthetase: gltX (M5M_00067).

Other genes on the map:
M5M_t19187: tRNA-Ala [K14218]
M5M_t19223: tRNA-Ala [K14218]
M5M_t19235: tRNA-Ala [K14218]
M5M_t19253: tRNA-Ala [K14218]
M5M_t19197: tRNA-Arg [K14219]
M5M_t19201: tRNA-Arg [K14219]
M5M_t19215: tRNA-Arg [K14219]
M5M_t19261: tRNA-Arg [K14219]
M5M_t19193: tRNA-Asn [K14220]
M5M_t19189: tRNA-Asp [K14221]
M5M_t19203: tRNA-Cys [K14222]
M5M_t19251: tRNA-Gln [K14223]
M5M_t19221: tRNA-Glu [K14224]
M5M_t19219: tRNA-Gly [K14225]
M5M_t19243: tRNA-Gly [K14225]
M5M_t19199: tRNA-His [K14226]
M5M_t19225: tRNA-Ile [K14227]
M5M_t19237: tRNA-Ile [K14227]
M5M_t19255: tRNA-Ile [K14227]
M5M_t19205: tRNA-Leu [K14228]
M5M_t19207: tRNA-Leu [K14228]
M5M_t19227: tRNA-Leu [K14228]
M5M_t19233: tRNA-Leu [K14228]
M5M_t19259: tRNA-Leu [K14228]
M5M_t19265: tRNA-Lys [K14229]
M5M_t19267: tRNA-Lys [K14229]
M5M_t19231: tRNA-Met [K14230]
M5M_t19249: tRNA-Met [K14230]
M5M_t19257: tRNA-Met [K14230]
M5M_t19263: tRNA-Phe [K14231]
M5M_t19195: tRNA-Pro [K14232]
M5M_t19211: tRNA-Pro [K14232]
M5M_t19229: tRNA-Pro [K14232]
M5M_t19213: tRNA-Ser [K14233]
M5M_t19217: tRNA-Ser [K14233]
M5M_t19241: tRNA-Thr [K14234]
M5M_t19247: tRNA-Thr [K14234]
M5M_t19239: tRNA-Trp [K14235]
M5M_t19245: tRNA-Tyr [K14236]
M5M_t19191: tRNA-Val [K14237]
M5M_t19209: tRNA-Val [K14237]
